FMN biosynthesis in Verticiella sediminum

Class: Cofactor biosynthesis. Proteins placed by automatic annotation (unreviewed entries).

Sub-pathway: FMN from riboflavin (ATP route)
Step 1 of 1: riboflavin kinase (EC 2.7.1.26); FAD synthase (EC 2.7.7.2). Genes: FOZ76_26470 (A0A556A6C0)
  riboflavin + ATP = FMN + ADP + H(+) [RHEA:14357]
  FMN + ATP + H(+) = FAD + diphosphate [RHEA:17237]
